IgSF CAM signaling - Paramacrobiotus metropolitanus
KEGG pathway pmeo04517
Organism: Paramacrobiotus metropolitanus (Eukaryotes > Animals > other Ecdysozoa > Tardigrades)
Derived from the reference map by orthology, which does not show that the pathway is active here.
Only part of this genome's gene assignments is listed here.

Interactions and regulation (reference wiring, genes placed by orthology):
- Key: -> activation, -| inhibition, => induced expression, =| repressed expression, --- binding, -+- dissociation, ..> indirect effect, -/- lost interaction, ... state change.
- 129591553 [ANK2] --- 129593309 [SPTBN1_4_5]/129594225 [SPTAN]
- 129598542 [NTN1] --- 129593849 [UNC5]
- 129593849 [UNC5] -> 129589408 [PTPN11]
- 129583757 [PTK2] -> 129593849 [UNC5] (phosphorylation)
- 129580738 [PLCG1] -> D-myo-Inositol 1,4,5-trisphosphate
- 129593956 [RAPGEF6] -> 129584450 [RAP1A]
- 129588065 [SRGAP] -| 129591235 [CDC42]; 129584553 [RHOA]
- 129588065 [SRGAP] -| the complex of 129589122 [MYH9s] + 129584986 [MYL9]/129589010 [MYL6]
- 129583804 [ARF6] -> 129582135 [RAC1]
- 129590964 [PTPRF] --- 129590964 [PTPRF]
- 129590964 [PTPRF] -> 129598487 [PPFIA]; 129592215 [CASK]
- 129584134 [ARPC5] group (129584134 [ARPC5], 129585802 [ARPC4], 129581024 [ARPC3], 129584960 [ARPC1A_B], 129582656 [ACTR3], 129590881 [ACTR2], 129594252 [ARPC2]) -> 129594617 [ACTB_G1]/129599202 [ACTB_G1]/129600713 [ACTB_G1]
- 129584553 [RHOA]/129582135 [RAC1] -> 129583757 [PTK2]; 129591540 [MYLK] (indirect effect)
- 129584553 [RHOA]/129582135 [RAC1] -> 129582559 [ACTN1_4]
- 129582559 [ACTN1_4] --- 129594617 [ACTB_G1]/129599202 [ACTB_G1]/129600713 [ACTB_G1]
- 129587549 [PRKCA] -> 129593806 [JNK]; 129594553 [ERK]/129600149 [ERK] (indirect effect)
- 129582559 [ACTN1_4] -> 129594617 [ACTB_G1]/129599202 [ACTB_G1]/129600713 [ACTB_G1]
- 129592215 [CASK] -> 129594617 [ACTB_G1]/129599202 [ACTB_G1]/129600713 [ACTB_G1] (indirect effect)
- 129595194 [MPP6] -> 129594617 [ACTB_G1]/129599202 [ACTB_G1]/129600713 [ACTB_G1] (indirect effect)
- 129585951 [VCL] -> 129594617 [ACTB_G1]/129599202 [ACTB_G1]/129600713 [ACTB_G1]
- 129580738 [PLCG1] -> Calcium cation (indirect effect)
- 129580738 [PLCG1] -> 129594553 [ERK]/129600149 [ERK] (indirect effect)
- 129582543 [GRB2] -> 129591294 [PIK3R1_2_3]/129589336 [PIK3CA_B_D] (indirect effect)
- 129594661 [VAV] -> 129580738 [PLCG1] (indirect effect)
- 129591294 [PIK3R1_2_3]/129589336 [PIK3CA_B_D] -> 129580807 [PDPK1] (indirect effect)

Genes:
- 129591540: myosin-light-chain kinase [K00907; EC 2.7.11.18]
- 129589336: phosphatidylinositol-4,5-bisphosphate 3-kinase catalytic subunit alpha/beta/delta [K00922; EC 2.7.1.153]
- 129580738: 1-phosphatidylinositol 4,5-bisphosphate phosphodiesterase gamma-2-like [K01116; EC 3.1.4.11]
- 129591294: phosphoinositide-3-kinase regulatory subunit alpha/beta/delta [K02649]
- 129587549: classical protein kinase C alpha type [K02677; EC 2.7.11.13]
- 129581878: partitioning defective protein 3 [K04237]
- 129584450: Ras-related protein Rap-1A [K04353]
- 129582543: growth factor receptor-bound protein 2 [K04364]
- 129594553: LOW QUALITY PROTEIN: mitogen-activated protein kinase ERK-A-like [K04371; EC 2.7.11.24]
- 129600149: mitogen-activated protein kinase 1-like [K04371; EC 2.7.11.24]
- 129582135: ras-related C3 botulinum toxin substrate 1 [K04392]
- 129591235: cell division control protein 42 [K04393]
- 129593806: mitogen-activated protein kinase 8/9/10 (c-Jun N-terminal kinase) [K04440; EC 2.7.11.24]
- 129584553: ras-like GTP-binding protein RHO [K04513]
- 129593008: potassium voltage-gated channel subfamily A member 7-like [K04874]
- 129598544: potassium voltage-gated channel subfamily A member 2-like isoform X1 [K04879]
- 129597374: neurotrophic tyrosine kinase, receptor type 3 [K05101; EC 2.7.10.1]
- 129594617: actin, cytoplasmic 1-like [K05692]
- 129599202: actin, cytoplasmic 1 [K05692]
- 129600713: LOW QUALITY PROTEIN: actin, clone 403-like [K05692]
- 129590964: receptor-type tyrosine-protein phosphatase F [K05695; EC 3.1.3.48]
- 129582559: actinin alpha 1/4 [K05699]
- 129585951: vinculin [K05700]
- 129600860: integrin beta-PS-like [K05719]
- 129583757: focal adhesion kinase 1 [K05725; EC 2.7.10.2]
- 129590888: C-terminal Src kinase [K05728; EC 2.7.10.4]
- 129594661: guanine nucleotide exchange factor VAV [K05730]
- 129584134: actin related protein 2/3 complex, subunit 5 [K05754]
- 129585802: actin related protein 2/3 complex, subunit 4 [K05755]
- 129581024: actin related protein 2/3 complex, subunit 3 [K05756]
- 129584960: actin related protein 2/3 complex, subunit 1A/1B [K05757]
- 129594252: actin related protein 2/3 complex, subunit 2 [K05758]
- 129589432: atypical protein kinase C iota type [K06069; EC 2.7.11.13]
- 129591409: partitioning defective protein 6 [K06093]
- 129592215: calcium/calmodulin-dependent serine protein kinase [K06103; EC 2.7.11.1]
- 129594225: spectrin alpha, non-erythrocytic (fodrin) [K06114]
- 129593309: spectrin beta, non-erythrocytic 1/4/5 [K06115]
- 129580807: 3-phosphoinositide dependent protein kinase-1 [K06276; EC 2.7.11.1]
- 129581521: integrin alpha 4 [K06483]
- 129583196: neural cell adhesion molecule [K06491]
- 129583755: roundabout, axon guidance receptor 3 [K06755]
- 129594748: slit 2 [K06839]
- 129598542: netrin 1 [K06843]
- 129589408: tyrosine-protein phosphatase non-receptor type 11 [K07293; EC 3.1.3.48]
- 129582053: tubulin alpha-1A chain [K07374]
- 129583612: tubulin alpha chain, testis-specific [K07374]
- 129580804: tubulin beta chain-like [K07375]
- 129581868: tubulin beta chain-like [K07375]
- 129591021: neuroligin-1-like [K07378]
- 129583237: contactin associated protein-like 2 [K07380]
- 129593849: netrin receptor unc-5 [K07521]
- 129588065: SLIT-ROBO Rho GTPase activating protein [K07526]
- 129583804: ADP-ribosylation factor 6 [K07941]
- 129593956: Rap guanine nucleotide exchange factor 6 [K08020]
- 129591553: ankyrin-2 [K09255]
- 129589122: myosin heavy chain 9/10/11/14 [K10352]
- 129598032: dynein light chain LC8-type [K10418]
- 129589010: myosin light chain 6 [K12751]
- 129584986: myosin regulatory light chain 9 [K12755]
- 129590881: actin-related protein 2 [K17260]
- 129582656: actin-related protein 3 [K18584]
- 129598487: liprin-alpha [K26226]
- 129595194: MAGUK p55 subfamily member 6 [K28619]
